Lipoprotein biosynthesis (signal peptide cleavage) in Bifidobacterium anseris

Class: Protein modification. Proteins placed by automatic annotation (unreviewed entries).

Other members. Genes: lspA (CGZ88_0048, A0A2N5J0Z3)
